EMBL GEMs Flavobacterium beibuense F44 8: Valine, leucine, and isoleucine metabolism
Organism: Flavobacterium beibuense F44 8
10 reactions and 7 genes.
The model file names no subsystems; reactions are grouped by the subsystem or pathway that their identifiers have in BiGG, VMH, KEGG or MetaCyc, so a group may be only a fragment of its pathway.

1. 3-hydroxyisobutyryl-CoA hydrolase, EC 3.1.2.4
   H2O + (S)-3-Hydroxyisobutyryl-CoA -> Coenzyme A + H+ + 3-Hydroxy-2-methylpropanoate  (cytosol)

2. Acyl CoA dehydrogenase  isobutyryl CoA, EC 1.3.99.2
   O2 + 2 Isobutyryl-CoA -> 2 H2O + 2 2-Methylprop-2-enoyl-CoA  (cytosol)
   Genes: WP_035132791.1 or WP_035135477.1

3. Isoleucine transaminase, EC 2.6.1.42
   2-Oxoglutarate + L-Isoleucine <-> (S)-3-Methyl-2-oxopentanoate + L-Glutamate  (cytosol)
   Genes: WP_035130262.1 or WP_035131886.1 or WP_052123371.1

4. Leucine transaminase, EC 2.6.1.67
   2-Oxoglutarate + L-Leucine <-> 4-Methyl-2-oxopentanoate + L-Glutamate  (cytosol)
   Genes: WP_035130262.1 or WP_035131886.1 or WP_052123371.1

5. L leucine dehydrogenase, EC 1.4.1.9
   H2O + L-Leucine + Nicotinamide adenine dinucleotide <-> 4-Methyl-2-oxopentanoate + H+ + Nicotinamide adenine dinucleotide - reduced + Ammonium  (cytosol)
   Genes: WP_035132025.1

6. Valine transaminase, EC 2.6.1.6
   2-Oxoglutarate + L-Valine <-> 3-Methyl-2-oxobutanoate + L-Glutamate  (cytosol)
   Genes: WP_035130262.1 or WP_035131886.1 or WP_052123371.1

7. Valine dehydrogenase, EC 1.4.1.23, 1.4.1.9
   H2O + Nicotinamide adenine dinucleotide + L-Valine <-> 3-Methyl-2-oxobutanoate + H+ + Nicotinamide adenine dinucleotide - reduced + Ammonium  (cytosol)
   Genes: WP_035132025.1

8. L-threonine deaminase, EC 4.3.1.19
   L-Threonine -> 2-Oxobutanoate + Ammonium  (cytosol)
   Genes: WP_035131168.1

9. 2-aceto-2-hydroxybutanoate synthase, EC 2.2.1.6
   2-Oxobutanoate + H+ + Pyruvate -> (S)-2-Aceto-2-hydroxybutanoate + CO2  (cytosol)

10. Ketol-acid reductoisomerase (2-Acetolactate), EC 1.1.1.86
   (S)-2-Aceto-2-hydroxybutanoate + H+ + Nicotinamide adenine dinucleotide phosphate - reduced <-> (R)-2,3-Dihydroxy-3-methylpentanoate + Nicotinamide adenine dinucleotide phosphate  (cytosol)

Genes: WP_035132791.1, WP_035135477.1, WP_035130262.1, WP_035131886.1, WP_052123371.1, WP_035132025.1, WP_035131168.1